Organism: Marinococcus luteus. Proteins placed by automatic annotation (unreviewed entries).

Member: aldose 1-epimerase (EC 5.1.3.3). Genes: SAMN05421781_1720 (A0A1H2UH53)
  alpha-D-glucose = beta-D-glucose [RHEA:10264]

Pathway: hexose metabolism (carbohydrate metabolism) in Marinococcus luteus.
